Coenzyme metabolism > iron-sulfur cluster assembly machinery > cytosolic CIA system > transfer phase > assembly factor *(MMS19)
Solanum tuberosum, MapMan bin assignment (Mercator4 v7, UniTato)

Identifier: 7.12.3.2.3
Parent bin: Coenzyme metabolism > iron-sulfur cluster assembly machinery > cytosolic CIA system > transfer phase

Genes assigned to this bin (1):
- Soltu.DM.03G035780
